Thiamine diphosphate biosynthesis in Cellulomonas cellasea DSM 20118

Class: Cofactor biosynthesis. Proteins placed by automatic annotation (unreviewed entries).

Sub-pathway: 4-amino-2-methyl-5-diphosphomethylpyrimidine from 5-amino-1-(5-phospho-D-ribosyl)imidazole
Step 2 of 3: hydroxymethylpyrimidine kinase (EC 2.7.1.49); phosphooxymethylpyrimidine kinase (EC 2.7.4.7). Genes: Q760_18530 (A0A0A0B8M9)
  4-amino-5-hydroxymethyl-2-methylpyrimidine + ATP = 4-amino-2-methyl-5-(phosphooxymethyl)pyrimidine + ADP + H(+) [RHEA:23096]
  4-amino-2-methyl-5-(phosphooxymethyl)pyrimidine + ATP = 4-amino-2-methyl-5-(diphosphooxymethyl)pyrimidine + ADP [RHEA:19893]

Sub-pathway: 4-methyl-5-(2-phosphoethyl)-thiazole from 5-(2-hydroxyethyl)-4-methylthiazole
Step 1 of 1: hydroxyethylthiazole kinase (EC 2.7.1.50). Genes: thiM (Q760_18540, A0A0A0B5Y7)
  5-(2-hydroxyethyl)-4-methylthiazole + ATP = 4-methyl-5-(2-phosphooxyethyl)-thiazole + ADP + H(+) [RHEA:24212]

Sub-pathway: thiamine phosphate from 4-amino-2-methyl-5-diphosphomethylpyrimidine and 4-methyl-5-(2-phosphoethyl)-thiazole
Step 1 of 1: thiamine phosphate synthase (EC 2.5.1.3). Genes: thiE (Q760_18535, A0A0A0B607)
  2-(2-carboxy-4-methylthiazol-5-yl)ethyl phosphate + 4-amino-2-methyl-5-(diphosphooxymethyl)pyrimidine + 2 H(+) = thiamine phosphate + CO2 + diphosphate [RHEA:47848]
  4-methyl-5-(2-phosphooxyethyl)-thiazole + 4-amino-2-methyl-5-(diphosphooxymethyl)pyrimidine + H(+) = thiamine phosphate + diphosphate [RHEA:22328]
  2-[(2R,5Z)-2-carboxy-4-methylthiazol-5(2H)-ylidene]ethyl phosphate + 4-amino-2-methyl-5-(diphosphooxymethyl)pyrimidine + 2 H(+) = thiamine phosphate + CO2 + diphosphate [RHEA:47844]

Sub-pathway: thiamine diphosphate from thiamine phosphate
Step 1 of 1: thiamine-phosphate kinase (EC 2.7.4.16). Genes: thiL (Q760_01035, A0A0A0B5N3)
  thiamine phosphate + ATP = thiamine diphosphate + ADP [RHEA:15913]

Not placed at a step:
Member: thiazole synthase (EC 2.8.1.10). Genes: thiG (Q760_16585, A0A0A0B6Q6)
  [ThiS sulfur-carrier protein]-C-terminal-Gly-aminoethanethioate + 2-iminoacetate + 1-deoxy-D-xylulose 5-phosphate = [ThiS sulfur-carrier protein]-C-terminal Gly-Gly + 2-[(2R,5Z)-2-carboxy-4-methylthiazol-5(2H)-ylidene]ethyl phosphate + 2 H2O + H(+) [RHEA:26297]
